One subsystem of EMBL GEMs Flavobacterium rivuli WB 3 3 2 DSM 21788, a genome-scale metabolic model of Flavobacterium rivuli WB 3 3 2 DSM 21788: 13 reactions and 17 genes.
The model file names no subsystems; reactions are grouped by the subsystem or pathway that their identifiers have in BiGG, VMH, KEGG or MetaCyc, so a group may be only a fragment of its pathway.

- Cys-Gly + H2O => L-Cysteine + Glycine in the cytosol. Alanyl aminopeptidase (cys-gly) (EC 3.4.13.18), encoded by WP_020212069.1 or WP_020213764.1 or WP_020213790.1 or WP_020214611.1.
- O-Acetyl-L-serine + Reduced thioredoxin + Thiosulfate <=> Acetate + L-Cysteine + H+ + Sulfite + Oxidized thioredoxin in the cytosol. Cysteine synthase  Thiosulfate (EC 2.5.1.47, 2.5.1.49, 4.2.99.8), encoded by WP_020212777.1.
- L-Cysteine + H2O => Hydrogen sulfide + Ammonium + Pyruvate in the cytosol. Cysteine Desulfhydrase (EC 4.4.1.8), encoded by WP_020213672.1 or WP_020213859.1 or WP_020214240.1.
- O-Acetyl-L-serine + Hydrogen sulfide => Acetate + L-Cysteine + H+ in the cytosol. Cysteine synthase (EC 2.5.1.65), encoded by WP_020212174.1 or WP_020212777.1.
- L-Cysteine => L-Alanine + Sulfur in the cytosol. Cysteine desulfurase, encoded by WP_020214611.1.
- 2-Oxoglutarate + L-Cysteine <=> L-Glutamate + Mercaptopyruvate in the cytosol. Cysteine transaminase (EC 2.6.1.3), encoded by WP_020213145.1.
- O-Acetyl-L-serine + Hydrogen sulfide => Acetate + L-Cysteine in the cytosol. Cysteine synthase (EC 2.5.1.47, 2.5.1.65), encoded by WP_020212777.1.
- ATP + GTP + H2O + Sulfate => Adenosine 5'-phosphosulfate + GDP + Phosphate + Diphosphate in the cytosol. Sulfate adenyltransferase (EC 2.7.7.4), encoded by WP_020211979.1 or (WP_020213499.1 and WP_026300027.1).
- Adenosine 5'-phosphosulfate + ATP => ADP + H+ + 3'-Phosphoadenylyl sulfate in the cytosol. Adenylyl-sulfate kinase (EC 2.7.1.25), encoded by WP_020213546.1 or (WP_020213499.1 and WP_026300027.1).
- 3'-Phosphoadenylyl sulfate + Reduced thioredoxin => 2 H+ + Adenosine 3',5'-bisphosphate + Sulfite + Oxidized thioredoxin in the cytosol. Phosphoadenylyl-sulfate reductase (thioredoxin) (EC 1.8.4.8), encoded by WP_020213701.1.
- H2O + Adenosine 3',5'-bisphosphate => AMP + Phosphate in the cytosol. 3',5'-bisphosphate nucleotidase (EC 3.1.3.7), encoded by WP_020212217.1.
- Acetyl-CoA + L-Serine <=> O-Acetyl-L-serine + CoA in the cytosol. Serine O-acetyltransferase (EC 2.3.1.30), encoded by WP_020212776.1.
- O-Acetyl-L-serine + Thiosulfate => Acetate + S-Sulfo-L-cysteine in the cytosol. O-acetyl-L-serine sulfhydrylase (EC 2.5.1.47), encoded by WP_020212777.1.

Genes: WP_020213546.1, WP_020213499.1, WP_026300027.1, WP_020212777.1, WP_020212069.1, WP_020213764.1, WP_020213790.1, WP_020214611.1, WP_020212217.1, WP_020213672.1, WP_020213859.1, WP_020214240.1, WP_020212174.1, WP_020213145.1, WP_020213701.1, WP_020211979.1, WP_020212776.1

Subsystem: Cysteine Metabolism